One subsystem of EMBL GEMs Trichococcus collinsii, a genome-scale metabolic model of Trichococcus collinsii: 6 reactions and 3 genes.
The model file names no subsystems; reactions are grouped by the subsystem or pathway that their identifiers have in BiGG, VMH, KEGG or MetaCyc, so a group may be only a fragment of its pathway.

reaction | equation | compartment | EC | gene rule | PMID
Dehydroshikimate dehydratase | 3-Dehydroshikimate => H2O + 3,4-Dihydroxybenzoate | cytosol | 4.2.1.118 | - | -
Protocatechuate 3 4 dioxygenase | O2 + 3,4-Dihydroxybenzoate => 2 H+ + Cis,cis-Butadiene-1,2,4-tricarboxylate | cytosol | 1.13.11.3 | - | -
MUCCY kt | H+ + Cis,cis-Butadiene-1,2,4-tricarboxylate => 4-Carboxymuconolactone | cytosol | 5.5.1.2 | WP_086985685.1 | -
4CMLCL kt | H+ + 4-Carboxymuconolactone => CO2 + 5-Oxo-4,5-dihydrofuran-2-acetate | cytosol | 4.1.1.44 | WP_086987107.1 | -
3-oxoadipate enol-lactone hydrolase | H2O + 5-Oxo-4,5-dihydrofuran-2-acetate => H+ + 3-Oxoadipate | cytosol | 3.1.1.24 | WP_086987474.1 | -
3-oxoadipate CoA-transferase | Succinyl-CoA + 3-Oxoadipate => 3-Oxoadipyl-CoA + Succinate | cytosol | 2.8.3.6 | - | -

Subsystem: Aromatic Compounds Degradation, B Ketoadipate pathway